glucosinolate biosynthesis from hexahomomethionine in Minicystis rosea
Subsystem of Minicystis-rosea (paromita98/RECONSTRUCTION-OF-GENOME-SCALE-METABOLIC-MODEL), a genome-scale metabolic model of Minicystis rosea. It holds 7 reactions and 4 genes.

1. L-Cysteine hydrogen-sulfide-lyase (deaminating; pyruvate-forming) (rxn00566_c0), EC 4.4.1.1, 4.2.1.15
   H2O + L-Cysteine -> Pyruvate + H+ + NH3 + H2S  (cytosol)
   Genes: NZ_CP016211_1_13110955_13112073 or NZ_CP016211_1_5854424_5853300 or NZ_CP016211_1_9804865_9805869

2. L-Cystine L-Cysteine-lyase (deaminating) (rxn01735_c0), EC 4.4.1.1, 4.2.1.15
   H2O + L-Cystine <-> Pyruvate + NH3 + Thiocysteine  (cytosol)
   Genes: NZ_CP016211_1_13110955_13112073 or NZ_CP016211_1_5854424_5853300 or NZ_CP016211_1_9804865_9805869

3. Cystathionine L-homocysteine-lyase (deaminating) (rxn00950_c0), EC 4.4.1.13, 4.4.1.6, 4.4.1.8
   H2O + Cystathionine -> Pyruvate + NH3 + Homocysteine  (cytosol)
   Genes: NZ_CP016211_1_13110910_13112079

4. Selenocystathionine L-homocysteine-lyase (deaminating) (rxn03379_c0), EC 4.4.1.13, 4.4.1.6, 4.4.1.8
   H2O + Selenocystathionine -> Pyruvate + NH3 + Selenohomocysteine  (cytosol)
   Genes: NZ_CP016211_1_13110910_13112079

5. S-Alkyl-L-cysteine alkylthiol-lyase (deaminating) (rxn06282_c0), EC 4.4.1.13, 4.4.1.6, 4.4.1.8
   H+ + H2O + S-Alkyl-L-cysteine -> Pyruvate + NH3 + Alkyl thiol  (cytosol)
   Genes: NZ_CP016211_1_13110910_13112079

6. RS-CH2-CH(NH3+)COO- thiol-lyase (deaminating) (rxn06404_c0), EC 4.4.1.13, 4.4.1.6, 4.4.1.8
   H+ + H2O + S-Aryl-L-cysteine -> Pyruvate + NH3 + RSH  (cytosol)
   Genes: NZ_CP016211_1_13110910_13112079

7. L-cystathionine L-homocysteine-lyase (deaminating; pyruvate-forming) (rxn15166_c0), EC 4.4.1.13, 4.4.1.6, 4.4.1.8
   H2O + (2R)-2-azaniumyl-4-{[(2R)-2-azaniumyl-2-carboxylatoethyl]sulfanyl}butanoate -> Pyruvate + NH3 + Homocysteine  (cytosol)
   Genes: NZ_CP016211_1_13110910_13112079